MapMan bin: RNA processing > pre-mRNA splicing > U2-type-intron-specific major spliceosome > U2 small nuclear ribonucleoprotein particle (snRNP) > protein factor (U2A)
Species: Ananas comosus
Database: MapMan bin assignment (PLAZA 5.0)
Identifier: 16.2.1.2.1
Parent bin: RNA processing > pre-mRNA splicing > U2-type-intron-specific major spliceosome > U2 small nuclear ribonucleoprotein particle (snRNP)

Genes assigned to this bin (1):
- LOC109710147 (U2 small nuclear ribonucleoprotein A')
